Pathway: D-Amino acid metabolism - Desulfovibrio piger
KEGG pathway dpg00470
Organism: Desulfovibrio piger (Prokaryotes > Bacteria > Thermodesulfobacteriota > Desulfovibrio)
Genes are placed on KEGG's reference pathway by orthology. The organism may not use every step.
Only part of this genome's gene assignments is listed here.
Class: Metabolism > Metabolism of other amino acids

## Reactions
- L-Histidine <=> D-Histidine (R12313, EC 5.1.1.24). Catalysed by histidine racemase: DESPIGER_2298.
- D-Glutamine => D-Glutamate. D-Glutamine + H2O <=> D-Glutamate + Ammonia (R01579, EC 3.5.1.2). Catalysed by phosphoribosylformylglycinamidine synthase subunit PurQ / glutaminase: DESPIGER_0287.
- LL-2,6-Diaminoheptanedioate <=> meso-2,6-Diaminoheptanedioate (R02735, EC 5.1.1.7). Catalysed by diaminopimelate epimerase: DESPIGER_0349.
- meso-2,6-Diaminoheptanedioate => L-Lysine. meso-2,6-Diaminoheptanedioate <=> L-Lysine + CO2 (R00451, EC 4.1.1.20). Catalysed by diaminopimelate decarboxylase: DESPIGER_0485.
